Organism: Brachypodium distachyon
Source: PlantRegMap
Method: promoter scan with the factor's binding motif, no further support

Genes with the motif in their promoter (195):
Bradi3g57900, Bradi3g47640, Bradi2g33480, Bradi1g44420, Bradi3g48540, Bradi5g16253, Bradi1g77290, Bradi4g00772, Bradi2g52686, Bradi3g38655, Bradi3g38890, Bradi4g06141, Bradi1g42449, Bradi3g28977, Bradi1g03020, Bradi4g15307, Bradi4g41990, Bradi1g62140, Bradi3g11583, Bradi2g27916, Bradi2g56090, Bradi5g00220, Bradi4g08510, Bradi2g13630, Bradi2g53540,
Bradi3g16783, Bradi1g10310, Bradi2g54570, Bradi3g44385, Bradi5g09230, Bradi3g50840, Bradi2g14256, Bradi2g13730, Bradi4g04740, Bradi2g45850, Bradi3g05115, Bradi2g07740, Bradi1g58020, Bradi2g17872, Bradi4g38950, Bradi3g32220, Bradi2g24750, Bradi2g37799, Bradi5g14760, Bradi1g54505, Bradi1g33777, Bradi1g71990, Bradi4g37028, Bradi4g07075, Bradi1g27790,
Bradi1g18550, Bradi3g44520, Bradi3g26745, Bradi5g10810, Bradi1g53380, Bradi3g04181, Bradi3g21350, Bradi2g41640, Bradi4g44500, Bradi1g13820, Bradi3g21560, Bradi3g00340, Bradi2g39491, Bradi2g48597, Bradi2g27657, Bradi3g32980, Bradi2g03051, Bradi1g49040, Bradi1g12690, Bradi1g01830, Bradi1g51450, Bradi1g70690, Bradi2g07730, Bradi5g09217, Bradi1g74161,
Bradi1g35317, Bradi4g31880, Bradi5g15720, Bradi2g33570, Bradi4g31790, Bradi2g01980, Bradi5g02973, Bradi2g32990, Bradi4g40090, Bradi1g48560, Bradi4g08900, Bradi2g41973, Bradi1g31456, Bradi3g21310, Bradi5g17370, Bradi1g52011, Bradi2g24020, Bradi2g25900, Bradi1g19332, Bradi2g46102, Bradi2g19660, Bradi2g12610, Bradi1g59360, Bradi5g23040, Bradi3g43670,
Bradi2g26817, Bradi3g20610, Bradi4g16212, Bradi2g03550, Bradi5g13975, Bradi1g78200, Bradi4g34360, Bradi4g00880, Bradi1g29820, Bradi1g21237, Bradi1g75150, Bradi1g10520, Bradi1g49580, Bradi1g73970, Bradi3g35537, Bradi4g16877, Bradi3g17780, Bradi1g60852, Bradi3g03980, Bradi1g00770, Bradi5g06370, Bradi2g16840, Bradi5g23770, Bradi1g37977, Bradi2g03760,
Bradi1g46252, Bradi3g09150, Bradi1g38730, Bradi4g33860, Bradi5g07194, Bradi1g19080, Bradi1g19230, Bradi2g38818, Bradi3g13550, Bradi3g02670, Bradi2g51637, Bradi2g16770, Bradi4g30520, Bradi5g27640, Bradi1g16700, Bradi3g05360, Bradi3g10840, Bradi4g27170, Bradi2g08225, Bradi3g45320, Bradi2g25500, Bradi5g08816, Bradi1g49190, Bradi3g08790, Bradi1g48296,
Bradi4g30660, Bradi4g04640, Bradi1g54340, Bradi2g52690, Bradi5g26711, Bradi1g74862, Bradi3g02010, Bradi3g44332, Bradi3g16100, Bradi2g53130, Bradi5g13061, Bradi4g06980, Bradi2g38850, Bradi1g49306, Bradi2g39840, Bradi5g10000, Bradi2g26315, Bradi2g24290, Bradi1g13505, Bradi5g26287, Bradi5g12982, Bradi1g78151, Bradi3g59447, Bradi3g03150, Bradi1g14200,
Bradi2g26906, Bradi5g03889, Bradi3g18654, Bradi1g07790, Bradi3g35180, Bradi5g10220, Bradi1g21102, Bradi3g10380, Bradi1g26524, Bradi1g00470, Bradi4g21521, Bradi5g08820, Bradi1g29784, Bradi5g15850, Bradi2g22875, Bradi2g32981, Bradi2g39489, Bradi4g40830, Bradi1g33502, Bradi4g17400

Regulon: Bradi2g55040 targets
